Cyanoamino acid metabolism - Streptomyces lincolnensis
KEGG pathway sls00460
Organism: Streptomyces lincolnensis (Prokaryotes > Bacteria > Actinomycetota > Streptomyces)
Genes are placed on KEGG's reference pathway by orthology. The organism may not use every step.
Class: Metabolism > Metabolism of other amino acids

Reactions
* 3-Cyano-L-alanine => gamma-Glutamyl-beta-cyanoalanine. 3-Cyano-L-alanine + L-Glutamate <=> gamma-Glutamyl-beta-cyanoalanine + H2O (R03970, EC 2.3.2.2). Catalysed by gamma-glutamyltranspeptidase / glutathione hydrolase: SLINC_0233, SLINC_6805, SLINC_6827.
* 3-Aminopropiononitrile => gamma-Glutamyl-beta-aminopropiononitrile. 3-Aminopropiononitrile + L-Glutamate <=> gamma-Glutamyl-beta-aminopropiononitrile + H2O (R03971, EC 2.3.2.2). Catalysed by gamma-glutamyltranspeptidase / glutathione hydrolase: SLINC_0233, SLINC_6805, SLINC_6827.
* Dhurrin => (S)-4-Hydroxymandelonitrile. Dhurrin + H2O <=> (S)-4-Hydroxymandelonitrile + beta-D-Glucose (R10035, EC 3.2.1.21). Catalysed by beta-glucosidase: SLINC_1502, SLINC_2738, SLINC_3375, SLINC_5968, SLINC_6100, SLINC_6473, SLINC_6734, SLINC_8125; beta-glucosidase: SLINC_0194, SLINC_2922, SLINC_3224, SLINC_8188.
* Glycine <=> L-Serine. 5,10-Methylenetetrahydrofolate + Glycine + H2O <=> Tetrahydrofolate + L-Serine (R00945, EC 2.1.2.1). Catalysed by glycine hydroxymethyltransferase: SLINC_5211, SLINC_5755, SLINC_5901, SLINC_8176.
* Prunasin => Mandelonitrile. Prunasin + H2O <=> Mandelonitrile + D-Glucose (R02558, EC 3.2.1.21). Catalysed by beta-glucosidase: SLINC_1502, SLINC_2738, SLINC_3375, SLINC_5968, SLINC_6100, SLINC_6473, SLINC_6734, SLINC_8125; beta-glucosidase: SLINC_0194, SLINC_2922, SLINC_3224, SLINC_8188.
* Amygdalin => Prunasin. Prunasin + D-Glucose <=> Amygdalin + H2O (R02985, EC 3.2.1.21). Catalysed by beta-glucosidase: SLINC_1502, SLINC_2738, SLINC_3375, SLINC_5968, SLINC_6100, SLINC_6473, SLINC_6734, SLINC_8125; beta-glucosidase: SLINC_0194, SLINC_2922, SLINC_3224, SLINC_8188.
* Lotaustralin => (2R)-2-Hydroxy-2-methylbutanenitrile. Lotaustralin + H2O <=> (2R)-2-Hydroxy-2-methylbutanenitrile + beta-D-Glucose (R10039, EC 3.2.1.21). Catalysed by beta-glucosidase: SLINC_1502, SLINC_2738, SLINC_3375, SLINC_5968, SLINC_6100, SLINC_6473, SLINC_6734, SLINC_8125; beta-glucosidase: SLINC_0194, SLINC_2922, SLINC_3224, SLINC_8188.
* Linamarin => Acetone cyanohydrin. Linamarin + H2O <=> Acetone cyanohydrin + beta-D-Glucose (R10040, EC 3.2.1.21). Catalysed by beta-glucosidase: SLINC_1502, SLINC_2738, SLINC_3375, SLINC_5968, SLINC_6100, SLINC_6473, SLINC_6734, SLINC_8125; beta-glucosidase: SLINC_0194, SLINC_2922, SLINC_3224, SLINC_8188.
